L-alanine degradation via dehydrogenase pathway in Bacillus methanolicus PB1

Class: Amino-acid degradation. Proteins placed by automatic annotation (unreviewed entries).

Sub-pathway: NH(3) and pyruvate from L-alanine
Step 1 of 1: alanine dehydrogenase (EC 1.4.1.1). Genes: ald (PB1_16924, I3DYD9)
  L-alanine + NAD(+) + H2O = pyruvate + NH4(+) + NADH + H(+) [RHEA:18405]
